EMBL GEMs Trueperella bernardiae LCDC 89 0504: Murein Biosynthesis
Organism: Trueperella bernardiae LCDC 89 0504
10 reactions and 4 genes.
The model file names no subsystems; reactions are grouped by the subsystem or pathway that their identifiers have in BiGG, VMH, KEGG or MetaCyc, so a group may be only a fragment of its pathway.

- H2O + Two linked disacharide pentapeptide and tripeptide murein units (uncrosslinked, middle of chain) -> D-Alanine + Two linked disacharide tetrapeptide and tripeptide murein units (uncrosslinked, middle of chain) in the periplasm. Murein D,D-carboxypeptidase (murein5p3p) (periplasm) (EC 3.4.16.4), encoded by WP_082661132.1.
- 2 Undecaprenyl-diphospho-N-acetylmuramoyl-(N-acetylglucosamine)-L-ala-D-glu-meso-2,6-diaminopimeloyl-D-ala-D-ala [cytosol] -> 2 H+ [cytosol] + 2 Undecaprenyl diphosphate [cytosol] + Two linked disacharide pentapeptide murein units (uncrosslinked, middle of chain) [periplasm]. Murein polymerizing transglycosylase, encoded by QPC17_RS03350 or QPC17_RS08785.
- Two linked disacharide pentapeptide murein units (uncrosslinked, middle of chain) -> D-Alanine + Two disacharide linked murein units, pentapeptide crosslinked tetrapeptide (A2pm->D-ala) (middle of chain) in the periplasm. Murein crosslinking transpeptidase 1A:(A2pm->D-ala) (periplasm), encoded by WP_062612840.1.
- H2O + Two disacharide linked murein units, pentapeptide crosslinked tetrapeptide (A2pm->D-ala) (middle of chain) -> D-Alanine + Two disacharide linked murein units, tetrapeptide corsslinked tetrapeptide (A2pm->D-ala) (middle of chain) in the periplasm. Murein D,D-carboxypeptidase (murein5px4p) (periplasm) (EC 3.4.16.4), encoded by WP_082661132.1.
- Two linked disacharide pentapeptide murein units (uncrosslinked, middle of chain) -> D-Alanyl-D-alanine + Two disacharide linked murein units, pentapeptide corsslinked tripeptide (A2pm->A2pm) (middle of chain) in the periplasm. Murein crosslinking transpeptidase 1B:(A2pm->A2pm) (periplasm), encoded by WP_062612840.1.
- H2O + Two linked disacharide pentapeptide murein units (uncrosslinked, middle of chain) -> D-Alanine + Two linked disacharide pentapeptide and tetrapeptide murein units (uncrosslinked, middle of chain) in the periplasm. Murein D,D-carboxypeptidase (murein5p5p) (periplasm) (EC 3.4.16.4), encoded by WP_082661132.1.
- H2O + Two linked disacharide pentapeptide and tetrapeptide murein units (uncrosslinked, middle of chain) -> D-Alanine + Two linked disacharide tetrapeptide murein units (uncrosslinked, middle of chain) in the periplasm. Murein D,D-carboxypeptidase (murein5p4p) (periplasm) (EC 3.4.16.4), encoded by WP_082661132.1.
- Undecaprenyl-diphospho-N-acetylmuramoyl-(N-acetylglucosamine)-L-ala-D-glu-meso-2,6-diaminopimeloyl-D-ala-D-ala [cytosol] + Two linked disacharide pentapeptide murein units (uncrosslinked, middle of chain) [periplasm] -> H+ [cytosol] + Undecaprenyl diphosphate [cytosol] + Three linked disacharide pentapeptide murein units (uncrosslinked, middle of chain) [periplasm]. Murein polymerizing transglycosylase 2 (three linked units), no gene assigned.
- Three linked disacharide pentapeptide murein units (uncrosslinked, middle of chain) -> 2 D-Alanine + Three disacharide linked murein units (pentapeptide crosslinked tetrapeptide (A2pm->D-ala) tetrapeptide corsslinked tetrapeptide (A2pm->D-ala)) (middle of chain) in the periplasm. Murein crosslinking transpeptidase 1A:(A2pm->D-ala) (periplasm), encoded by WP_062612840.1.
- H2O + Three disacharide linked murein units (pentapeptide crosslinked tetrapeptide (A2pm->D-ala) tetrapeptide corsslinked tetrapeptide (A2pm->D-ala)) (middle of chain) -> D-Alanine + Three disacharide linked murein units (tetrapeptide crosslinked tetrapeptide (A2pm->D-ala) & tetrapeptide corsslinked tetrapeptide (A2pm->D-ala)) (middle of chain) in the periplasm. Murein D,D-carboxypeptidase (murein5px4px4p) (periplasm) (EC 3.4.16.4), encoded by WP_082661132.1.

Genes: WP_062612840.1, WP_082661132.1, QPC17_RS03350, QPC17_RS08785